ecHepG2_batch (ecModels, ecHepG2): Carnitine shuttle (cytosolic) (part 2 of 2)
Organism: Homo sapiens
332 reactions and 2 genes.

reaction | equation | compartment | EC | gene rule | PMID
(No1) | 0.0057438 prot_P50416 [extracellular] + pmet_HMR_2660 [cytosol] => cis-vaccenoyl-CoA [cytosol] + L-carnitine [cytosol] | several | - | CPT1A | -
(reversible) (arm) | L-carnitine + oleoyl-CoA => pmet_HMR_2663_REV | cytosol | - | CPT1A or CPT1B | -
(reversible) (No1) | 0.0057438 prot_P50416 [extracellular] + pmet_HMR_2663_REV [cytosol] => CoA [cytosol] + L-oleoylcarnitine [cytosol] | several | - | CPT1A | -
(arm) | CoA + L-oleoylcarnitine => pmet_HMR_2663 | cytosol | - | CPT1A or CPT1B | -
(No1) | 0.0057438 prot_P50416 [extracellular] + pmet_HMR_2663 [cytosol] => L-carnitine [cytosol] + oleoyl-CoA [cytosol] | several | - | CPT1A | -
(reversible) (arm) | L-carnitine + nonadecanoyl-CoA => pmet_HMR_2675_REV | cytosol | - | CPT1A or CPT1B | -
(reversible) (No1) | 0.0057438 prot_P50416 [extracellular] + pmet_HMR_2675_REV [cytosol] => CoA [cytosol] + nonadecanoylcarnitine [cytosol] | several | - | CPT1A | -
(arm) | CoA + nonadecanoylcarnitine => pmet_HMR_2675 | cytosol | - | CPT1A or CPT1B | -
(No1) | 0.0057438 prot_P50416 [extracellular] + pmet_HMR_2675 [cytosol] => L-carnitine [cytosol] + nonadecanoyl-CoA [cytosol] | several | - | CPT1A | -
(reversible) (arm) | eicosanoyl-CoA + L-carnitine => pmet_HMR_2678_REV | cytosol | - | CPT1A or CPT1B | -
(reversible) (No1) | 0.0057438 prot_P50416 [extracellular] + pmet_HMR_2678_REV [cytosol] => CoA [cytosol] + eicosanoylcarnitine [cytosol] | several | - | CPT1A | -
(arm) | CoA + eicosanoylcarnitine => pmet_HMR_2678 | cytosol | - | CPT1A or CPT1B | -
(No1) | 0.0057438 prot_P50416 [extracellular] + pmet_HMR_2678 [cytosol] => eicosanoyl-CoA [cytosol] + L-carnitine [cytosol] | several | - | CPT1A | -
(reversible) (arm) | heneicosanoyl-CoA + L-carnitine => pmet_HMR_2699_REV | cytosol | - | CPT1A or CPT1B | -
(reversible) (No1) | 0.0057438 prot_P50416 [extracellular] + pmet_HMR_2699_REV [cytosol] => CoA [cytosol] + heneicosanoylcarnitine [cytosol] | several | - | CPT1A | -
(arm) | CoA + heneicosanoylcarnitine => pmet_HMR_2699 | cytosol | - | CPT1A or CPT1B | -
(No1) | 0.0057438 prot_P50416 [extracellular] + pmet_HMR_2699 [cytosol] => heneicosanoyl-CoA [cytosol] + L-carnitine [cytosol] | several | - | CPT1A | -
(reversible) (arm) | docosanoyl-CoA + L-carnitine => pmet_HMR_2702_REV | cytosol | - | CPT1A or CPT1B | -
(reversible) (No1) | 0.0057438 prot_P50416 [extracellular] + pmet_HMR_2702_REV [cytosol] => CoA [cytosol] + docosanoylcarnitine [cytosol] | several | - | CPT1A | -
(arm) | CoA + docosanoylcarnitine => pmet_HMR_2702 | cytosol | - | CPT1A or CPT1B | -
(No1) | 0.0057438 prot_P50416 [extracellular] + pmet_HMR_2702 [cytosol] => docosanoyl-CoA [cytosol] + L-carnitine [cytosol] | several | - | CPT1A | -
(reversible) (arm) | L-carnitine + linolenoyl-CoA => pmet_HMR_2711_REV | cytosol | - | CPT1A or CPT1B | -
(reversible) (No1) | 0.0057438 prot_P50416 [extracellular] + pmet_HMR_2711_REV [cytosol] => CoA [cytosol] + octadecatrienoylcarnitine [cytosol] | several | - | CPT1A | -
(arm) | CoA + octadecatrienoylcarnitine => pmet_HMR_2711 | cytosol | - | CPT1A or CPT1B | -
(No1) | 0.0057438 prot_P50416 [extracellular] + pmet_HMR_2711 [cytosol] => L-carnitine [cytosol] + linolenoyl-CoA [cytosol] | several | - | CPT1A | -
(reversible) (arm) | L-carnitine + linoleoyl-CoA => pmet_HMR_2742_REV | cytosol | - | CPT1A or CPT1B | -
(reversible) (No1) | 0.0057438 prot_P50416 [extracellular] + pmet_HMR_2742_REV [cytosol] => CoA [cytosol] + linoleic-carnitine [cytosol] | several | - | CPT1A | -
(arm) | CoA + linoleic-carnitine => pmet_HMR_2742 | cytosol | - | CPT1A or CPT1B | -
(No1) | 0.0057438 prot_P50416 [extracellular] + pmet_HMR_2742 [cytosol] => L-carnitine [cytosol] + linoleoyl-CoA [cytosol] | several | - | CPT1A | -
(reversible) (arm) | gamma-linolenoyl-CoA + L-carnitine => pmet_HMR_2746_REV | cytosol | - | CPT1A or CPT1B | -
(reversible) (No1) | 0.0057438 prot_P50416 [extracellular] + pmet_HMR_2746_REV [cytosol] => CoA [cytosol] + gamma-linolenoylcarnitine [cytosol] | several | - | CPT1A | -
(arm) | CoA + gamma-linolenoylcarnitine => pmet_HMR_2746 | cytosol | - | CPT1A or CPT1B | -
(No1) | 0.0057438 prot_P50416 [extracellular] + pmet_HMR_2746 [cytosol] => gamma-linolenoyl-CoA [cytosol] + L-carnitine [cytosol] | several | - | CPT1A | -
(reversible) (arm) | dihomo-gamma-linolenoyl-CoA + L-carnitine => pmet_HMR_2752_REV | cytosol | - | CPT1A or CPT1B | -
(reversible) (No1) | 0.0057438 prot_P50416 [extracellular] + pmet_HMR_2752_REV [cytosol] => CoA [cytosol] + eicosatrienoylcarnitine [cytosol] | several | - | CPT1A | -
(arm) | CoA + eicosatrienoylcarnitine => pmet_HMR_2752 | cytosol | - | CPT1A or CPT1B | -
(No1) | 0.0057438 prot_P50416 [extracellular] + pmet_HMR_2752 [cytosol] => dihomo-gamma-linolenoyl-CoA [cytosol] + L-carnitine [cytosol] | several | - | CPT1A | -
(reversible) (arm) | arachidonyl-CoA + L-carnitine => pmet_HMR_2755_REV | cytosol | - | CPT1A or CPT1B | -
(reversible) (No1) | 0.0057438 prot_P50416 [extracellular] + pmet_HMR_2755_REV [cytosol] => arachidonyl-carnitine [cytosol] + CoA [cytosol] | several | - | CPT1A | -
(arm) | arachidonyl-carnitine + CoA => pmet_HMR_2755 | cytosol | - | CPT1A or CPT1B | -
(No1) | 0.0057438 prot_P50416 [extracellular] + pmet_HMR_2755 [cytosol] => arachidonyl-CoA [cytosol] + L-carnitine [cytosol] | several | - | CPT1A | -
(reversible) (arm) | L-carnitine + octanoyl-CoA => pmet_HMR_3032_REV | cytosol | - | CPT1A or CPT1B | -
(reversible) (No1) | 0.0057438 prot_P50416 [extracellular] + pmet_HMR_3032_REV [cytosol] => CoA [cytosol] + L-octanoylcarnitine [cytosol] | several | - | CPT1A | -
(arm) | CoA + L-octanoylcarnitine => pmet_HMR_3032 | cytosol | - | CPT1A or CPT1B | -
(No1) | 0.0057438 prot_P50416 [extracellular] + pmet_HMR_3032 [cytosol] => L-carnitine [cytosol] + octanoyl-CoA [cytosol] | several | - | CPT1A | -
(No2) | 0.0057438 prot_Q92523 [extracellular] + pmet_HMR_3032 [cytosol] => L-carnitine [cytosol] + octanoyl-CoA [cytosol] | several | - | CPT1B | -
(reversible) (No2) | 0.0057438 prot_Q92523 [extracellular] + pmet_HMR_3032_REV [cytosol] => CoA [cytosol] + L-octanoylcarnitine [cytosol] | several | - | CPT1B | -
(No2) | 0.0057438 prot_Q92523 [extracellular] + pmet_HMR_2755 [cytosol] => arachidonyl-CoA [cytosol] + L-carnitine [cytosol] | several | - | CPT1B | -
(reversible) (No2) | 0.0057438 prot_Q92523 [extracellular] + pmet_HMR_2755_REV [cytosol] => arachidonyl-carnitine [cytosol] + CoA [cytosol] | several | - | CPT1B | -
(No2) | 0.0057438 prot_Q92523 [extracellular] + pmet_HMR_2752 [cytosol] => dihomo-gamma-linolenoyl-CoA [cytosol] + L-carnitine [cytosol] | several | - | CPT1B | -
(reversible) (No2) | 0.0057438 prot_Q92523 [extracellular] + pmet_HMR_2752_REV [cytosol] => CoA [cytosol] + eicosatrienoylcarnitine [cytosol] | several | - | CPT1B | -
(No2) | 0.0057438 prot_Q92523 [extracellular] + pmet_HMR_2746 [cytosol] => gamma-linolenoyl-CoA [cytosol] + L-carnitine [cytosol] | several | - | CPT1B | -
(reversible) (No2) | 0.0057438 prot_Q92523 [extracellular] + pmet_HMR_2746_REV [cytosol] => CoA [cytosol] + gamma-linolenoylcarnitine [cytosol] | several | - | CPT1B | -
(No2) | 0.0057438 prot_Q92523 [extracellular] + pmet_HMR_2742 [cytosol] => L-carnitine [cytosol] + linoleoyl-CoA [cytosol] | several | - | CPT1B | -
(reversible) (No2) | 0.0057438 prot_Q92523 [extracellular] + pmet_HMR_2742_REV [cytosol] => CoA [cytosol] + linoleic-carnitine [cytosol] | several | - | CPT1B | -
(No2) | 0.0057438 prot_Q92523 [extracellular] + pmet_HMR_2711 [cytosol] => L-carnitine [cytosol] + linolenoyl-CoA [cytosol] | several | - | CPT1B | -
(reversible) (No2) | 0.0057438 prot_Q92523 [extracellular] + pmet_HMR_2711_REV [cytosol] => CoA [cytosol] + octadecatrienoylcarnitine [cytosol] | several | - | CPT1B | -
(No2) | 0.0057438 prot_Q92523 [extracellular] + pmet_HMR_2702 [cytosol] => docosanoyl-CoA [cytosol] + L-carnitine [cytosol] | several | - | CPT1B | -
(reversible) (No2) | 0.0057438 prot_Q92523 [extracellular] + pmet_HMR_2702_REV [cytosol] => CoA [cytosol] + docosanoylcarnitine [cytosol] | several | - | CPT1B | -
(No2) | 0.0057438 prot_Q92523 [extracellular] + pmet_HMR_2699 [cytosol] => heneicosanoyl-CoA [cytosol] + L-carnitine [cytosol] | several | - | CPT1B | -
(reversible) (No2) | 0.0057438 prot_Q92523 [extracellular] + pmet_HMR_2699_REV [cytosol] => CoA [cytosol] + heneicosanoylcarnitine [cytosol] | several | - | CPT1B | -
(No2) | 0.0057438 prot_Q92523 [extracellular] + pmet_HMR_2678 [cytosol] => eicosanoyl-CoA [cytosol] + L-carnitine [cytosol] | several | - | CPT1B | -
(reversible) (No2) | 0.0057438 prot_Q92523 [extracellular] + pmet_HMR_2678_REV [cytosol] => CoA [cytosol] + eicosanoylcarnitine [cytosol] | several | - | CPT1B | -
(No2) | 0.0057438 prot_Q92523 [extracellular] + pmet_HMR_2675 [cytosol] => L-carnitine [cytosol] + nonadecanoyl-CoA [cytosol] | several | - | CPT1B | -
(reversible) (No2) | 0.0057438 prot_Q92523 [extracellular] + pmet_HMR_2675_REV [cytosol] => CoA [cytosol] + nonadecanoylcarnitine [cytosol] | several | - | CPT1B | -
(No2) | 0.0057438 prot_Q92523 [extracellular] + pmet_HMR_2663 [cytosol] => L-carnitine [cytosol] + oleoyl-CoA [cytosol] | several | - | CPT1B | -
(reversible) (No2) | 0.0057438 prot_Q92523 [extracellular] + pmet_HMR_2663_REV [cytosol] => CoA [cytosol] + L-oleoylcarnitine [cytosol] | several | - | CPT1B | -
(No2) | 0.0057438 prot_Q92523 [extracellular] + pmet_HMR_2660 [cytosol] => cis-vaccenoyl-CoA [cytosol] + L-carnitine [cytosol] | several | - | CPT1B | -
(reversible) (No2) | 0.0057438 prot_Q92523 [extracellular] + pmet_HMR_2660_REV [cytosol] => CoA [cytosol] + octadecenoylcarnitine(7) [cytosol] | several | - | CPT1B | -
(No2) | 0.0057438 prot_Q92523 [extracellular] + pmet_HMR_2654 [cytosol] => L-carnitine [cytosol] + stearoyl-CoA [cytosol] | several | - | CPT1B | -
(reversible) (No2) | 0.0057438 prot_Q92523 [extracellular] + pmet_HMR_2654_REV [cytosol] => CoA [cytosol] + stearoylcarnitine [cytosol] | several | - | CPT1B | -
(No2) | 0.0057438 prot_Q92523 [extracellular] + pmet_HMR_2642 [cytosol] => heptadecanoyl-CoA [cytosol] + L-carnitine [cytosol] | several | - | CPT1B | -
(reversible) (No2) | 0.0057438 prot_Q92523 [extracellular] + pmet_HMR_2642_REV [cytosol] => CoA [cytosol] + heptadecanoylcarnitine [cytosol] | several | - | CPT1B | -
(No2) | 0.0057438 prot_Q92523 [extracellular] + pmet_HMR_2636 [cytosol] => L-carnitine [cytosol] + palmitoleoyl-CoA [cytosol] | several | - | CPT1B | -
(reversible) (No2) | 0.0057438 prot_Q92523 [extracellular] + pmet_HMR_2636_REV [cytosol] => CoA [cytosol] + palmitoleoyl-carnitine [cytosol] | several | - | CPT1B | -
(No2) | 0.0057438 prot_Q92523 [extracellular] + pmet_HMR_2626 [cytosol] => L-carnitine [cytosol] + palmitoyl-CoA [cytosol] | several | - | CPT1B | -
(reversible) (No2) | 0.0057438 prot_Q92523 [extracellular] + pmet_HMR_2626_REV [cytosol] => CoA [cytosol] + L-palmitoylcarnitine [cytosol] | several | - | CPT1B | -
(No2) | 0.0057438 prot_Q92523 [extracellular] + pmet_HMR_2623 [cytosol] => L-carnitine [cytosol] + pentadecanoyl-CoA [cytosol] | several | - | CPT1B | -
(reversible) (No2) | 0.0057438 prot_Q92523 [extracellular] + pmet_HMR_2623_REV [cytosol] => CoA [cytosol] + pentadecanoylcarnitine [cytosol] | several | - | CPT1B | -
(No2) | 0.0057438 prot_Q92523 [extracellular] + pmet_HMR_2608 [cytosol] => L-carnitine [cytosol] + myristoyl-CoA [cytosol] | several | - | CPT1B | -
(reversible) (No2) | 0.0057438 prot_Q92523 [extracellular] + pmet_HMR_2608_REV [cytosol] => CoA [cytosol] + tetradecanoylcarnitine [cytosol] | several | - | CPT1B | -
(No2) | 0.0057438 prot_Q92523 [extracellular] + pmet_HMR_2605 [cytosol] => L-carnitine [cytosol] + tridecanoyl-CoA [cytosol] | several | - | CPT1B | -
(reversible) (No2) | 0.0057438 prot_Q92523 [extracellular] + pmet_HMR_2605_REV [cytosol] => CoA [cytosol] + tridecanoylcarnitine [cytosol] | several | - | CPT1B | -
(No2) | 0.0057438 prot_Q92523 [extracellular] + pmet_HMR_2602 [cytosol] => lauroyl-CoA [cytosol] + L-carnitine [cytosol] | several | - | CPT1B | -
(reversible) (No2) | 0.0057438 prot_Q92523 [extracellular] + pmet_HMR_2602_REV [cytosol] => CoA [cytosol] + dodecanoylcarnitine [cytosol] | several | - | CPT1B | -
(No2) | 0.0057438 prot_Q92523 [extracellular] + pmet_HMR_2599 [cytosol] => L-carnitine [cytosol] + malonyl-CoA [cytosol] | several | - | CPT1B | -
(reversible) (No2) | 0.0057438 prot_Q92523 [extracellular] + pmet_HMR_2599_REV [cytosol] => CoA [cytosol] + malonyl-carnitin [cytosol] | several | - | CPT1B | -
(No2) | 0.0057438 prot_Q92523 [extracellular] + pmet_HMR_2594 [cytosol] => L-carnitine [cytosol] + propanoyl-CoA [cytosol] | several | - | CPT1B | -
(reversible) (No2) | 0.0057438 prot_Q92523 [extracellular] + pmet_HMR_2594_REV [cytosol] => CoA [cytosol] + O-propanoylcarnitine [cytosol] | several | - | CPT1B | -
(No2) | 0.0057438 prot_Q92523 [extracellular] + pmet_HMR_2591 [cytosol] => acetyl-CoA [cytosol] + L-carnitine [cytosol] | several | - | CPT1B | -
(reversible) (No2) | 0.0057438 prot_Q92523 [extracellular] + pmet_HMR_2591_REV [cytosol] => CoA [cytosol] + O-acetylcarnitine [cytosol] | several | - | CPT1B | -
(reversible) (No2) | 0.0057438 prot_Q92523 [extracellular] + pmet_HMR_2877_REV [cytosol] => 12,15,18,21-tetracosatetraenoyl-CoA [cytosol] + L-carnitine [cytosol] | several | - | CPT1B | -
(No2) | 0.0057438 prot_Q92523 [extracellular] + pmet_HMR_2877 [cytosol] => 12,15,18,21-tetracosatetraenoylcarnitine [cytosol] + CoA [cytosol] | several | - | CPT1B | -
(reversible) (No2) | 0.0057438 prot_Q92523 [extracellular] + pmet_HMR_2774_REV [cytosol] => 10,13,16-docosatrienoyl-CoA [cytosol] + L-carnitine [cytosol] | several | - | CPT1B | -
(No2) | 0.0057438 prot_Q92523 [extracellular] + pmet_HMR_2774 [cytosol] => 10,13,16-docosatrienoylcarnitine [cytosol] + CoA [cytosol] | several | - | CPT1B | -
(reversible) (No2) | 0.0057438 prot_Q92523 [extracellular] + pmet_HMR_2771_REV [cytosol] => (13Z,16Z)-docosadienoyl-CoA [cytosol] + L-carnitine [cytosol] | several | - | CPT1B | -
(No2) | 0.0057438 prot_Q92523 [extracellular] + pmet_HMR_2771 [cytosol] => (13Z,16Z)-docosadienoylcarnitine [cytosol] + CoA [cytosol] | several | - | CPT1B | -
(reversible) (No2) | 0.0057438 prot_Q92523 [extracellular] + pmet_HMR_2768_REV [cytosol] => (11Z,14Z)-eicosadienoyl-CoA [cytosol] + L-carnitine [cytosol] | several | - | CPT1B | -
(No2) | 0.0057438 prot_Q92523 [extracellular] + pmet_HMR_2768 [cytosol] => CoA [cytosol] + eicosadienoylcarnitine [cytosol] | several | - | CPT1B | -
(reversible) (No2) | 0.0057438 prot_Q92523 [extracellular] + pmet_HMR_2762_REV [cytosol] => (4Z,7Z,10Z,13Z,16Z)-docosapentaenoyl-CoA [cytosol] + L-carnitine [cytosol] | several | - | CPT1B | -
(No2) | 0.0057438 prot_Q92523 [extracellular] + pmet_HMR_2762 [cytosol] => (4Z,7Z,10Z,13Z,16Z)-docosapentaenoylcarnitine [cytosol] + CoA [cytosol] | several | - | CPT1B | -
(reversible) (No2) | 0.0057438 prot_Q92523 [extracellular] + pmet_HMR_2759_REV [cytosol] => (7Z,10Z,13Z,16Z)-docosatetraenoyl-CoA [cytosol] + L-carnitine [cytosol] | several | - | CPT1B | -
(No2) | 0.0057438 prot_Q92523 [extracellular] + pmet_HMR_2759 [cytosol] => CoA [cytosol] + ocosatetraenoylcarnitine [cytosol] | several | - | CPT1B | -
(reversible) (No2) | 0.0057438 prot_Q92523 [extracellular] + pmet_HMR_2739_REV [cytosol] => 10,13,16,19-docosatetraenoyl-CoA [cytosol] + L-carnitine [cytosol] | several | - | CPT1B | -
(No2) | 0.0057438 prot_Q92523 [extracellular] + pmet_HMR_2739 [cytosol] => 10,13,16,19-docosatetraenoylcarnitine [cytosol] + CoA [cytosol] | several | - | CPT1B | -
(reversible) (No2) | 0.0057438 prot_Q92523 [extracellular] + pmet_HMR_2736_REV [cytosol] => 13,16,19-docosatrienoyl-CoA [cytosol] + L-carnitine [cytosol] | several | - | CPT1B | -
(No2) | 0.0057438 prot_Q92523 [extracellular] + pmet_HMR_2736 [cytosol] => 13,16,19-docosatrienoylcarnitine [cytosol] + CoA [cytosol] | several | - | CPT1B | -
(reversible) (No2) | 0.0057438 prot_Q92523 [extracellular] + pmet_HMR_2733_REV [cytosol] => (11Z,14Z,17Z)-eicosatrienoyl-CoA [cytosol] + L-carnitine [cytosol] | several | - | CPT1B | -
(No2) | 0.0057438 prot_Q92523 [extracellular] + pmet_HMR_2733 [cytosol] => (11Z,14Z,17Z)-eicosatrienoylcarnitine [cytosol] + CoA [cytosol] | several | - | CPT1B | -
(reversible) (No2) | 0.0057438 prot_Q92523 [extracellular] + pmet_HMR_2730_REV [cytosol] => (4Z,7Z,10Z,13Z,16Z,19Z)-docosahexaenoyl-CoA [cytosol] + L-carnitine [cytosol] | several | - | CPT1B | -
(No2) | 0.0057438 prot_Q92523 [extracellular] + pmet_HMR_2730 [cytosol] => CoA [cytosol] + docosahexaenoylcarnitine [cytosol] | several | - | CPT1B | -
(reversible) (No2) | 0.0057438 prot_Q92523 [extracellular] + pmet_HMR_2726_REV [cytosol] => (7Z,10Z,13Z,16Z,19Z)-docosapentaenoyl-CoA [cytosol] + L-carnitine [cytosol] | several | - | CPT1B | -
(No2) | 0.0057438 prot_Q92523 [extracellular] + pmet_HMR_2726 [cytosol] => (7Z,10Z,13Z,16Z,19Z)-docosapentaenoylcarnitine [cytosol] + CoA [cytosol] | several | - | CPT1B | -
(reversible) (No2) | 0.0057438 prot_Q92523 [extracellular] + pmet_HMR_2720_REV [cytosol] => (5Z,8Z,11Z,14Z,17Z)-eicosapentaenoyl-CoA [cytosol] + L-carnitine [cytosol] | several | - | CPT1B | -
(No2) | 0.0057438 prot_Q92523 [extracellular] + pmet_HMR_2720 [cytosol] => (5Z,8Z,11Z,14Z,17Z)-eicosapentaenoylcarnitine [cytosol] + CoA [cytosol] | several | - | CPT1B | -
(reversible) (No2) | 0.0057438 prot_Q92523 [extracellular] + pmet_HMR_2717_REV [cytosol] => (8Z,11Z,14Z,17Z)-eicosatetraenoyl-CoA [cytosol] + L-carnitine [cytosol] | several | - | CPT1B | -
(No2) | 0.0057438 prot_Q92523 [extracellular] + pmet_HMR_2717 [cytosol] => (8Z,11Z,14Z,17Z)-eicosatetraenoylcarnitine [cytosol] + CoA [cytosol] | several | - | CPT1B | -
(reversible) (No2) | 0.0057438 prot_Q92523 [extracellular] + pmet_HMR_2714_REV [cytosol] => (6Z,9Z,12Z,15Z)-octadecatetraenoyl-CoA [cytosol] + L-carnitine [cytosol] | several | - | CPT1B | -
(No2) | 0.0057438 prot_Q92523 [extracellular] + pmet_HMR_2714 [cytosol] => (6Z,9Z,12Z,15Z)-octadecatetraenoylcarnitine [cytosol] + CoA [cytosol] | several | - | CPT1B | -
(reversible) (No2) | 0.0057438 prot_Q92523 [extracellular] + pmet_HMR_2708_REV [cytosol] => (11Z)-docosenoyl-CoA [cytosol] + L-carnitine [cytosol] | several | - | CPT1B | -
(No2) | 0.0057438 prot_Q92523 [extracellular] + pmet_HMR_2708 [cytosol] => CoA [cytosol] + docosenoylcarnitine(11) [cytosol] | several | - | CPT1B | -
(reversible) (No2) | 0.0057438 prot_Q92523 [extracellular] + pmet_HMR_2705_REV [cytosol] => (13Z)-docosenoyl-CoA [cytosol] + L-carnitine [cytosol] | several | - | CPT1B | -
(No2) | 0.0057438 prot_Q92523 [extracellular] + pmet_HMR_2705 [cytosol] => CoA [cytosol] + docosenoylcarnitine [cytosol] | several | - | CPT1B | -
(reversible) (No2) | 0.0057438 prot_Q92523 [extracellular] + pmet_HMR_2693_REV [cytosol] => (5Z,8Z,11Z)-eicosatrienoyl-CoA [cytosol] + L-carnitine [cytosol] | several | - | CPT1B | -
(No2) | 0.0057438 prot_Q92523 [extracellular] + pmet_HMR_2693 [cytosol] => (5Z,8Z,11Z)-eicosatrienoylcarnitine [cytosol] + CoA [cytosol] | several | - | CPT1B | -
(reversible) (No2) | 0.0057438 prot_Q92523 [extracellular] + pmet_HMR_2690_REV [cytosol] => (8Z,11Z)-eicosadienoyl-CoA [cytosol] + L-carnitine [cytosol] | several | - | CPT1B | -
(No2) | 0.0057438 prot_Q92523 [extracellular] + pmet_HMR_2690 [cytosol] => (8Z,11Z)-eicosadienoylcarnitine [cytosol] + CoA [cytosol] | several | - | CPT1B | -
(reversible) (No2) | 0.0057438 prot_Q92523 [extracellular] + pmet_HMR_2687_REV [cytosol] => 9-eicosenoyl-CoA [cytosol] + L-carnitine [cytosol] | several | - | CPT1B | -
(No2) | 0.0057438 prot_Q92523 [extracellular] + pmet_HMR_2687 [cytosol] => CoA [cytosol] + eicosenoylcarnitine(11) [cytosol] | several | - | CPT1B | -
(reversible) (No2) | 0.0057438 prot_Q92523 [extracellular] + pmet_HMR_2684_REV [cytosol] => (11Z)-eicosenoyl-CoA [cytosol] + L-carnitine [cytosol] | several | - | CPT1B | -
(No2) | 0.0057438 prot_Q92523 [extracellular] + pmet_HMR_2684 [cytosol] => CoA [cytosol] + eicosenoylcarnitine(9) [cytosol] | several | - | CPT1B | -
(reversible) (No2) | 0.0057438 prot_Q92523 [extracellular] + pmet_HMR_2681_REV [cytosol] => (13Z)-eicosenoyl-CoA [cytosol] + L-carnitine [cytosol] | several | - | CPT1B | -
(No2) | 0.0057438 prot_Q92523 [extracellular] + pmet_HMR_2681 [cytosol] => CoA [cytosol] + eicosenoylcarnitine(7) [cytosol] | several | - | CPT1B | -
(reversible) (No2) | 0.0057438 prot_Q92523 [extracellular] + pmet_HMR_2672_REV [cytosol] => (6Z,9Z)-octadecadienoyl-CoA [cytosol] + L-carnitine [cytosol] | several | - | CPT1B | -
(No2) | 0.0057438 prot_Q92523 [extracellular] + pmet_HMR_2672 [cytosol] => (6Z,9Z)-octadecadienoylcarnitine [cytosol] + CoA [cytosol] | several | - | CPT1B | -
(reversible) (No2) | 0.0057438 prot_Q92523 [extracellular] + pmet_HMR_2669_REV [cytosol] => (7Z)-octadecenoyl-CoA [cytosol] + L-carnitine [cytosol] | several | - | CPT1B | -
(No2) | 0.0057438 prot_Q92523 [extracellular] + pmet_HMR_2669 [cytosol] => CoA [cytosol] + octadecenoylcarnitine(11) [cytosol] | several | - | CPT1B | -
(reversible) (No2) | 0.0057438 prot_Q92523 [extracellular] + pmet_HMR_2666_REV [cytosol] => (9E)-octadecenoyl-CoA [cytosol] + L-carnitine [cytosol] | several | - | CPT1B | -
(No2) | 0.0057438 prot_Q92523 [extracellular] + pmet_HMR_2666 [cytosol] => (9E)-octadecenoylcarnitine [cytosol] + CoA [cytosol] | several | - | CPT1B | -
(reversible) (No2) | 0.0057438 prot_Q92523 [extracellular] + pmet_HMR_2657_REV [cytosol] => (13Z)-octadecenoyl-CoA [cytosol] + L-carnitine [cytosol] | several | - | CPT1B | -
(No2) | 0.0057438 prot_Q92523 [extracellular] + pmet_HMR_2657 [cytosol] => CoA [cytosol] + octadecenoylcarnitine(5) [cytosol] | several | - | CPT1B | -
(reversible) (No2) | 0.0057438 prot_Q92523 [extracellular] + pmet_HMR_2651_REV [cytosol] => 9-heptadecenoyl-CoA [cytosol] + L-carnitine [cytosol] | several | - | CPT1B | -
(No2) | 0.0057438 prot_Q92523 [extracellular] + pmet_HMR_2651 [cytosol] => CoA [cytosol] + heptadecenoylcarnitine(8) [cytosol] | several | - | CPT1B | -
(reversible) (No2) | 0.0057438 prot_Q92523 [extracellular] + pmet_HMR_2648_REV [cytosol] => (10Z)-heptadecenoyl-CoA [cytosol] + L-carnitine [cytosol] | several | - | CPT1B | -
(No2) | 0.0057438 prot_Q92523 [extracellular] + pmet_HMR_2648 [cytosol] => CoA [cytosol] + heptadecenoylcarnitine(7) [cytosol] | several | - | CPT1B | -
(reversible) (No2) | 0.0057438 prot_Q92523 [extracellular] + pmet_HMR_2633_REV [cytosol] => 7-hexadecenoyl-CoA [cytosol] + L-carnitine [cytosol] | several | - | CPT1B | -
(No2) | 0.0057438 prot_Q92523 [extracellular] + pmet_HMR_2633 [cytosol] => CoA [cytosol] + hexadecenoylcarnitine(9) [cytosol] | several | - | CPT1B | -
(reversible) (No2) | 0.0057438 prot_Q92523 [extracellular] + pmet_HMR_2620_REV [cytosol] => 5-tetradecenoyl-CoA [cytosol] + L-carnitine [cytosol] | several | - | CPT1B | -
(No2) | 0.0057438 prot_Q92523 [extracellular] + pmet_HMR_2620 [cytosol] => CoA [cytosol] + tetradecenoylcarnitine(9) [cytosol] | several | - | CPT1B | -
(reversible) (No2) | 0.0057438 prot_Q92523 [extracellular] + pmet_HMR_2614_REV [cytosol] => (7Z)-tetradecenoyl-CoA [cytosol] + L-carnitine [cytosol] | several | - | CPT1B | -
(No2) | 0.0057438 prot_Q92523 [extracellular] + pmet_HMR_2614 [cytosol] => CoA [cytosol] + tetradecenoylcarnitine(7) [cytosol] | several | - | CPT1B | -
(reversible) (No2) | 0.0057438 prot_Q92523 [extracellular] + pmet_HMR_2611_REV [cytosol] => (9E)-tetradecenoyl-CoA [cytosol] + L-carnitine [cytosol] | several | - | CPT1B | -
(No2) | 0.0057438 prot_Q92523 [extracellular] + pmet_HMR_2611 [cytosol] => CoA [cytosol] + tetradecenoylcarnitine(5) [cytosol] | several | - | CPT1B | -
(reversible) (No2) | 0.0057438 prot_Q92523 [extracellular] + pmet_HMR_0159_REV [cytosol] => butyryl-CoA [cytosol] + L-carnitine [cytosol] | several | - | CPT1B | -
(No2) | pmet_HMR_0159 [cytosol] + 0.0057438 prot_Q92523 [extracellular] => CoA [cytosol] + O-butanoylcarnitine [cytosol] | several | - | CPT1B | -